Type II secretion/Type IV pili in Paenalcaligenes hominis microbial

Genome GCF_002005365.1 (Betaproteobacteria); 5 of 27 orthologous groups present.

- GspD, Type II/type III secretion systems/type IV pilus secretin GspD/PulD/PilQ/YscC/InvG/EscC/HrcC,GspD/ SctC family (COG1450): PAEH1_RS04225 (WP_077733527.1, 377 aa)
- GspE, Type II secretion system/type IV pilus assembly ATPase GspE/PulE/PilB (COG2804): PAEH1_RS04205 (WP_077733523.1, 427 aa)
- GspO, Type II secretion system/type IV prepilin peptidase GspO/PulO/PilD (COG1989): PAEH1_RS06975 (WP_077733933.1, 233 aa)
- FimV, Type IV pilus assembly protein FimV (COG3170): PAEH1_RS02405 (WP_077733229.1, 405 aa)
- PilF, Type IV pilus assembly pilotin PilF, contains TPR repeats (COG3063): PAEH1_RS00575 (WP_077732953.1, 108 aa)
Not found in this genome: EpsS (COG6003), FimT (COG4970), GspC (COG3031), GspF (COG1459), GspL (COG4972), GspM (COG3166), GspN (COG6001), GspO (COG2165), GspS (COG6002), ComE (COG4796), PulJ (COG4795), PilO (COG3167), PilA (COG4969), PilE (COG4968), PilJ (COG6004), PilT (COG2805), PilV (COG4967), PilW (COG4966), PilX (COG4726), PilY1 (COG3419), PilX2 (COG6006), PilY2 (COG6005)
